MapMan bin: RNA biosynthesis > transcriptional regulation > bZIP  transcription factor superfamily
Species: Brassica oleracea
Database: MapMan bin assignment (PLAZA 5.0)
Identifier: 15.5.4
Parent bin: RNA biosynthesis > transcriptional regulation
Child terms with annotated genes: RNA biosynthesis > transcriptional regulation > bZIP  transcription factor superfamily > transcription factor (bZIP) (114); RNA biosynthesis > transcriptional regulation > bZIP  transcription factor superfamily > transcription factor (DOG) (9); RNA biosynthesis > transcriptional regulation > bZIP  transcription factor superfamily > transcription factor (HY5) (5); RNA biosynthesis > transcriptional regulation > bZIP  transcription factor superfamily > TGA transcription factor activity (23)

RNA biosynthesis > transcriptional regulation > bZIP  transcription factor superfamily > transcription factor (bZIP) (114):
BolC1t00145H, BolC1t00228H, BolC1t00299H, BolC1t00373H, BolC1t00408H, BolC1t00463H, BolC1t03000H, BolC1t03533H, BolC1t04451H, BolC1t05352H, BolC2t06452H, BolC2t06723H, BolC2t08621H, BolC2t09285H, BolC2t11291H, BolC2t11663H, BolC2t11834H, BolC2t12060H, BolC2t12159H, BolC2t12498H, BolC3t12943H, BolC3t13350H, BolC3t13363H, BolC3t14678H, BolC3t14957H,
BolC3t15089H, BolC3t15188H, BolC3t15394H, BolC3t17318H, BolC3t18026H, BolC3t18160H, BolC3t18244H, BolC3t19171H, BolC3t19994H, BolC3t20245H, BolC3t20356H, BolC3t20815H, BolC3t20852H, BolC4t21824H, BolC4t21861H, BolC4t21881H, BolC4t21886H, BolC4t21990H, BolC4t22834H, BolC4t22890H, BolC4t22914H, BolC4t23426H, BolC4t24006H, BolC4t25216H, BolC4t25237H,
BolC4t25369H, BolC4t25678H, BolC4t26641H, BolC4t27600H, BolC4t27921H, BolC4t28006H, BolC4t28344H, BolC4t28375H, BolC4t28381H, BolC5t29007H, BolC5t29209H, BolC5t29887H, BolC5t31879H, BolC5t32391H, BolC5t33304H, BolC6t35280H, BolC6t35573H, BolC6t37411H, BolC6t37549H, BolC6t37671H, BolC6t37997H, BolC6t38388H, BolC6t39972H, BolC7t40872H, BolC7t40942H,
BolC7t43199H, BolC7t43965H, BolC7t44383H, BolC7t44521H, BolC7t44550H, BolC7t44826H, BolC7t44980H, BolC7t46452H, BolC7t46495H, BolC7t46566H, BolC7t46765H, BolC8t47030H, BolC8t47066H, BolC8t47756H, BolC8t47764H, BolC8t47771H, BolC8t50093H, BolC8t50340H, BolC8t50587H, BolC8t50826H, BolC8t50961H, BolC8t51305H, BolC8t51735H, BolC8t52183H, BolC8t52625H,
BolC9t53014H, BolC9t53146H, BolC9t53444H, BolC9t53706H, BolC9t54206H, BolC9t54251H, BolC9t54270H, BolC9t55180H, BolC9t55235H, BolC9t56039H, BolC9t58621H, BolC9t58965H, BolC9t59672H, BolC9t59949H

RNA biosynthesis > transcriptional regulation > bZIP  transcription factor superfamily > transcription factor (DOG) (9):
BolC1t01242H, BolC9t55681H, BolC5t33918H, BolC8t52455H, BolC1t01239H, BolC3t20410H, BolC7t43454H, BolC7t45493H, BolC5t29559H

RNA biosynthesis > transcriptional regulation > bZIP  transcription factor superfamily > transcription factor (HY5) (5):
BolC1t04632H, BolC2t06452H, BolC3t17177H, BolC5t33613H, BolC9t59384H

RNA biosynthesis > transcriptional regulation > bZIP  transcription factor superfamily > TGA transcription factor activity (23):
- BolC4t28397H
- BolC4t25090H
- BolC6t40207H
- BolC8t49774H
- BolC5t30810H
- BolC3t16830H
- BolC9t59513H
- BolC1t05250H
- BolC4t21907H
- BolC2t06384H
- BolC6t39305H
- BolC5t34220H
- BolC3t12878H
- BolC5t29408H
- BolC3t18345H
- BolC8t52536H
- BolC2t12460H
- BolC9t59733H
- BolC8t50861H
- BolC9t53943H
- BolC9t59725H
- BolC6t37578H
- BolC2t06255H
